# Predicted complex EIF2B2-EIF2B5-EXOG-PTAFR
Organism: Homo sapiens
Complex Portal accession: CPX-16222

Components:
- PTAFR (Platelet-activating factor receptor, UniProt P25105)
- EIF2B2 (Translation initiation factor eIF2B subunit beta, UniProt P49770)
- EIF2B5 (Translation initiation factor eIF2B subunit epsilon, UniProt Q13144)
- EXOG (Nuclease EXOG, mitochondrial, UniProt Q9Y2C4)

hu.MAP: huMAP3_08184.1
Evidence: machine learning method evidence used in automatic assertion (ECO:0008004)